L-valine degradation in Burkholderia latens

Class: Amino-acid degradation. Proteins placed by automatic annotation (unreviewed entries).

Member: 3-hydroxyisobutyrate dehydrogenase (EC 1.1.1.31). Genes: mmsB (F7R21_25540, A0A6H9T750)
  3-hydroxy-2-methylpropanoate + NAD(+) = 2-methyl-3-oxopropanoate + NADH + H(+) [RHEA:17681]
